Organism: Nelumbo nucifera

Inferred computationally, by protein orthology, from the curated rice pathway; names of forms and residue numbers follow that pathway's proteins.

Steps in order:

Step 1: 8-amino-7-oxononanoate synthase
Equation: pimeloyl-CoA + L-Ala => 7-keto-8-aminopelargonate + CO2 + CoA-SH
Takes place in: cytosol
Enzyme or catalyst: 8-amino-7-oxononanoate synthase, 8-amino-7-oxononanoate synthase activity (EC 2.3.1.47)
Where:
  L-Ala = L-alanine zwitterion
  7-keto-8-aminopelargonate = 8-amino-7-oxononanoic acid
  CoA-SH = coenzyme A(4-)
  8-amino-7-oxononanoate synthase = any of NNU_16154-RA, NNU_00649-RA, Homologues of serine palmitoyltransferase 2 (LOC_OS11G31640.1)
  Homologues of serine palmitoyltransferase 2 (LOC_OS11G31640.1) = any of NNU_03927-RA, NNU_01963-RA, NNU_22265-RA, NNU_01961-RA
Next: step 2

Step 2: adenosylmethionine--8-amino-7-oxononanoate aminotransferase
Equation: 7-keto-8-aminopelargonate + AdoMet => S-adenosyl-4-methylthio-2-oxobutanoate + 7,8-diaminopelargonate
Takes place in: cytosol
Enzyme or catalyst: adenosylmethionine--8-amino-7-oxononanoate transaminase, S-adenosyl-L-methionine:8-amino-7-oxononanoate transaminase activity (EC 2.6.1.62)
Where:
  AdoMet = S-adenosyl-L-methionine zwitterion
  S-adenosyl-4-methylthio-2-oxobutanoate = S-adenosyl-4-methylthio-2-oxobutanoic acid
  7,8-diaminopelargonate = 7,8-diaminononanoic acid
  adenosylmethionine--8-amino-7-oxononanoate transaminase = any of NNU_00684-RA, Homologues of aminotransferase (LOC_OS05G39770.1), NNU_11089-RA, NNU_14768-RA
  Homologues of aminotransferase (LOC_OS05G39770.1) = any of NNU_12994-RA, NNU_22397-RA, NNU_18808-RA

Step 3: biotin synthase
Equation: a sulfurated sulfur donor + a sulfur donor + dethiobiotin => an unsulfurated sulfur acceptor + 9-mercaptodethiobiotin
Takes place in: cytosol
Enzyme or catalyst: NNU_22951-RA, biotin synthase activity (EC 2.8.1.6)
Next: step 4

Step 4: biotin synthase
Equation: 9-mercaptodethiobiotin => Btn
Takes place in: cytosol
Enzyme or catalyst: NNU_22951-RA, biotin synthase activity (EC 2.8.1.6)
Where:
  Btn = biotin

Members (13): NNU_00649-RA, NNU_00684-RA, NNU_01961-RA, NNU_01963-RA, NNU_03927-RA, NNU_11089-RA, NNU_12994-RA, NNU_14768-RA, NNU_16154-RA, NNU_18808-RA, NNU_22265-RA, NNU_22397-RA, NNU_22951-RA

These steps make up the pathway: Biotin biosynthesis II
Plant Reactome R-NNU-1119610; GO: biotin biosynthetic process (GO:0009102)

Parent pathway: Cofactor biosyntheses